Biotin metabolism - Treponema medium
KEGG pathway tmed00780
Organism: Treponema medium (Prokaryotes > Bacteria > Spirochaetota > Treponema)
Derived from the reference map by orthology, which does not show that the pathway is active here.
Class: Metabolism > Metabolism of cofactors and vitamins

[Pimeloyl-ACP biosynthesis, BioC-BioH pathway, malonyl-ACP => pimeloyl-ACP (module M00572, partly present)]
1) Malonyl-[acyl-carrier protein] => Malonyl-[acp] methyl ester. Reaction R09543. No gene is listed for this step.
2) Malonyl-[acp] methyl ester => 3-Ketoglutaryl-[acp] methyl ester. Malonyl-[acp] methyl ester + Malonyl-[acyl-carrier protein] <=> 3-Ketoglutaryl-[acp] methyl ester + CO2 + Acyl-carrier protein (R10115, EC 2.3.1.179, 2.3.1.41). Catalysed by 3-oxoacyl-[acyl-carrier-protein] synthase I: DWB79_03665; 3-oxoacyl-[acyl-carrier-protein] synthase II: fabF (DWB79_02245), DWB79_03680.
3) 3-Ketoglutaryl-[acp] methyl ester => 3-Hydroxyglutaryl-[acp] methyl ester. 3-Ketoglutaryl-[acp] methyl ester + NADPH + H+ <=> 3-Hydroxyglutaryl-[acp] methyl ester + NADP+ (R10116, EC 1.1.1.100). Catalysed by 3-oxoacyl-[acyl-carrier protein] reductase: DWB79_02250, fabG (DWB79_03675).
4) 3-Hydroxyglutaryl-[acp] methyl ester => Enoylglutaryl-[acp] methyl ester. 3-Hydroxyglutaryl-[acp] methyl ester <=> Enoylglutaryl-[acp] methyl ester + H2O (R10117, EC 4.2.1.59). Catalysed by 3-hydroxyacyl-[acyl-carrier-protein] dehydratase: DWB79_02240, DWB79_09490.
5) Enoylglutaryl-[acp] methyl ester => Glutaryl-[acp] methyl ester. Reaction R10118. No gene is listed for this step.
6) Glutaryl-[acp] methyl ester => 3-Ketopimeloyl-[acp] methyl ester. Glutaryl-[acp] methyl ester + Malonyl-[acyl-carrier protein] <=> 3-Ketopimeloyl-[acp] methyl ester + CO2 + Acyl-carrier protein (R10119, EC 2.3.1.179, 2.3.1.41). Catalysed by 3-oxoacyl-[acyl-carrier-protein] synthase I: DWB79_03665; 3-oxoacyl-[acyl-carrier-protein] synthase II: fabF, DWB79_03680.
7) 3-Ketopimeloyl-[acp] methyl ester => 3-Hydroxypimeloyl-[acp] methyl ester. 3-Ketopimeloyl-[acp] methyl ester + NADPH + H+ <=> 3-Hydroxypimeloyl-[acp] methyl ester + NADP+ (R10120, EC 1.1.1.100). Catalysed by 3-oxoacyl-[acyl-carrier protein] reductase: DWB79_02250, fabG.
8) 3-Hydroxypimeloyl-[acp] methyl ester => Enoylpimeloyl-[acp] methyl ester. 3-Hydroxypimeloyl-[acp] methyl ester <=> Enoylpimeloyl-[acp] methyl ester + H2O (R10121, EC 4.2.1.59). Catalysed by 3-hydroxyacyl-[acyl-carrier-protein] dehydratase: DWB79_02240, DWB79_09490.
9) Enoylpimeloyl-[acp] methyl ester => Pimeloyl-[acyl-carrier protein] methyl ester. Reaction R10122. No gene is listed for this step.
10) Pimeloyl-[acyl-carrier protein] methyl ester => Pimeloyl-[acyl-carrier protein]. Reaction R09725. No gene is listed for this step.

[Further reactions]
- Biotin => Biotinyl-5'-AMP. ATP + Biotin <=> Diphosphate + Biotinyl-5'-AMP (R01074, EC 6.3.4.15). Catalysed by BirA family transcriptional regulator, biotin operon repressor / biotin---[acetyl-CoA-carboxylase] ligase: DWB79_09170.
- Biotinyl-5'-AMP => Holo-[carboxylase]. Biotinyl-5'-AMP + Apo-[carboxylase] <=> AMP + Holo-[carboxylase] (R05145, EC 6.3.4.15). Catalysed by BirA family transcriptional regulator, biotin operon repressor / biotin---[acetyl-CoA-carboxylase] ligase: DWB79_09170.
